Protein homeostasis > ubiquitin-proteasome system > ubiquitin-fold protein conjugation > Cullin-based ubiquitylation complexes > CUL3-BTB E3 ubiquitin ligase complexes > BTB/POZ substrate adaptor activities > substate adaptor (LRB)
Chara braunii, MapMan bin assignment (PLAZA 5.0)

Identifier: 19.2.2.8.2.2.2
Parent bin: Protein homeostasis > ubiquitin-proteasome system > ubiquitin-fold protein conjugation > Cullin-based ubiquitylation complexes > CUL3-BTB E3 ubiquitin ligase complexes > BTB/POZ substrate adaptor activities

Genes assigned to this bin (1):
- CBR_g54193
